Histidine metabolism - Brevundimonas pondensis
KEGG pathway bpon00340
Organism: Brevundimonas pondensis (Prokaryotes > Bacteria > Alphaproteobacteria > Brevundimonas)
The steps and any description are KEGG's general ones. This genome's genes are matched to them by orthology.
Class: Metabolism > Amino acid metabolism

[Histidine biosynthesis, PRPP => histidine (module M00026, complete in this genome)]
1. 5-Phospho-alpha-D-ribose 1-diphosphate <=> 1-(5-Phospho-D-ribosyl)-ATP. 1-(5-Phospho-D-ribosyl)-ATP + Diphosphate <=> ATP + 5-Phospho-alpha-D-ribose 1-diphosphate (R01071, EC 2.4.2.17). Catalysed by ATP phosphoribosyltransferase: IFE19_02140.
2. 1-(5-Phospho-D-ribosyl)-ATP => Phosphoribosyl-AMP. 1-(5-Phospho-D-ribosyl)-ATP + H2O <=> Phosphoribosyl-AMP + Diphosphate (R04035, EC 3.6.1.31). Catalysed by phosphoribosyl-AMP cyclohydrolase / phosphoribosyl-ATP pyrophosphohydrolase: IFE19_02110.
3. Phosphoribosyl-AMP => 5-(5-Phospho-D-ribosylaminoformimino)-1-(5-phosphoribosyl)-imidazole-4-carboxamide. Phosphoribosyl-AMP + H2O <=> 5-(5-Phospho-D-ribosylaminoformimino)-1-(5-phosphoribosyl)-imidazole-4-carboxamide (R04037, EC 3.5.4.19). Catalysed by phosphoribosyl-AMP cyclohydrolase / phosphoribosyl-ATP pyrophosphohydrolase: IFE19_02110.
4. 5-(5-Phospho-D-ribosylaminoformimino)-1-(5-phosphoribosyl)-imidazole-4-carboxamide <=> N-(5'-Phospho-D-1'-ribulosylformimino)-5-amino-1-(5''-phospho-D-ribosyl)-4-imidazolecarboxamide (R04640, EC 5.3.1.16). Catalysed by phosphoribosylformimino-5-aminoimidazole carboxamide ribotide isomerase: hisA (IFE19_02120).
5. N-(5'-Phospho-D-1'-ribulosylformimino)-5-amino-1-(5''-phospho-D-ribosyl)-4-imidazolecarboxamide => D-erythro-1-(Imidazol-4-yl)glycerol 3-phosphate. N-(5'-Phospho-D-1'-ribulosylformimino)-5-amino-1-(5''-phospho-D-ribosyl)-4-imidazolecarboxamide + L-Glutamine <=> D-erythro-1-(Imidazol-4-yl)glycerol 3-phosphate + 1-(5'-Phosphoribosyl)-5-amino-4-imidazolecarboxamide + L-Glutamate (R04558, EC 4.3.2.10). Catalysed by imidazole glycerol-phosphate synthase subunit HisF: hisF (IFE19_02115); imidazole glycerol-phosphate synthase subunit HisH: hisH (IFE19_02125).
6. D-erythro-1-(Imidazol-4-yl)glycerol 3-phosphate => 3-(Imidazol-4-yl)-2-oxopropyl phosphate. D-erythro-1-(Imidazol-4-yl)glycerol 3-phosphate <=> 3-(Imidazol-4-yl)-2-oxopropyl phosphate + H2O (R03457, EC 4.2.1.19). Catalysed by imidazoleglycerol-phosphate dehydratase / histidinol-phosphatase: hisB (IFE19_02130).
7. 3-(Imidazol-4-yl)-2-oxopropyl phosphate <=> L-Histidinol phosphate. L-Histidinol phosphate + 2-Oxoglutarate <=> 3-(Imidazol-4-yl)-2-oxopropyl phosphate + L-Glutamate (R03243, EC 2.6.1.9). Catalysed by histidinol-phosphate aminotransferase: IFE19_00855.
8. L-Histidinol phosphate => L-Histidinol. L-Histidinol phosphate + H2O <=> L-Histidinol + Orthophosphate (R03013, EC 3.1.3.15). Catalysed by imidazoleglycerol-phosphate dehydratase / histidinol-phosphatase: hisB.
9. L-Histidinol => L-Histidinal. L-Histidinol + NAD+ <=> L-Histidinal + NADH + H+ (R03012, EC 1.1.1.23). Catalysed by histidinol dehydrogenase: hisD (IFE19_02135).
10. L-Histidinal => L-Histidine. L-Histidinal + H2O + NAD+ <=> L-Histidine + NADH + H+ (R01163, EC 1.1.1.23). Catalysed by histidinol dehydrogenase: hisD.

[Histidine degradation, histidine => N-formiminoglutamate => glutamate (module M00045, complete in this genome)]
1. L-Histidine => Urocanate. L-Histidine <=> Urocanate + Ammonia (R01168, EC 4.3.1.3). Catalysed by histidine ammonia-lyase: hutH (IFE19_10370).
2. Urocanate => 4-Imidazolone-5-propanoate. 4-Imidazolone-5-propanoate <=> Urocanate + H2O (R02914, EC 4.2.1.49). Catalysed by urocanate hydratase: IFE19_10365.
3. 4-Imidazolone-5-propanoate => N-Formimino-L-glutamate. 4-Imidazolone-5-propanoate + H2O <=> N-Formimino-L-glutamate (R02288, EC 3.5.2.7). Catalysed by imidazolonepropionase: IFE19_10350.
4. N-Formimino-L-glutamate => N-Formyl-L-glutamate. Reaction R02286. No gene is listed for this step.
5. N-Formyl-L-glutamate => L-Glutamate. Reaction R00525. No gene is listed for this step.
Alternative to steps 4-5: N-Formimino-L-glutamate => L-Glutamate. N-Formimino-L-glutamate + H2O <=> L-Glutamate + Formamide (R02285, EC 3.5.3.8). Catalysed by formiminoglutamase: IFE19_10355.

[Further reactions]
L-Glutamate + L-Cysteine => gamma-L-Glutamyl-L-cysteine. ATP + L-Glutamate + L-Cysteine <=> ADP + Orthophosphate + gamma-L-Glutamyl-L-cysteine (R00894, EC 6.3.2.2). Catalysed by glutamate---cysteine ligase: IFE19_14020.
Imidazole-4-acetaldehyde => Imidazole-4-acetate. Imidazole-4-acetaldehyde + NAD+ + H2O <=> Imidazole-4-acetate + NADH + H+ (R04065, EC 1.2.1.3). Catalysed by aldehyde dehydrogenase (NAD+): IFE19_04740.

[Modules complete in this genome]
Histidine biosynthesis, PRPP => histidine (M00026)
Histidine degradation, histidine => N-formiminoglutamate => glutamate (M00045)
